Organism: Marnyiella aurantia. Proteins placed by automatic annotation (unreviewed entries).

Sub-pathway: (S)-3-hydroxy-3-methylglutaryl-CoA from (R)-mevalonate
Step 1 of 1: hydroxymethylglutaryl-CoA reductase (EC 1.1.1.88). Genes: H2507_10840 (A0A7D7LRX3)
  (R)-mevalonate + 2 NAD(+) + CoA = (3S)-3-hydroxy-3-methylglutaryl-CoA + 2 NADH + 2 H(+) [RHEA:14833]

Pathway: (R)-mevalonate degradation (metabolic intermediate metabolism) in Marnyiella aurantia.
